# Cadherin signaling - Phalacrocorax carbo (great cormorant)
KEGG pathway pcao04519
Organism: Phalacrocorax carbo (great cormorant) (Eukaryotes > Animals > Birds > other Neoaves)
Projected from a reference pathway through KEGG orthologs, so not all of it need apply to this organism.

Interactions and regulation (reference wiring, genes placed by orthology):
The complex of WASF1 + ABI2 + NCKAP1 + CYFIP1/CYFIP2 activates ARPC5 group (ARPC5, ARPC3, ARPC1A, ACTR3, ACTR3B, ACTR2, ARPC2).
ARPC5 group activates ACTB/104052981 [ACTB_G1].
WNT16 group (WNT16, WNT4, WNT2, WNT2B, WNT3A, WNT3, WNT5A, WNT5B, WNT7B, WNT7A, WNT8B, WNT8A, WNT11, WNT9A, WNT9B, 104048843 [WNT4], 104044460 [WNT11]) activates the complex of LRP6 + FZD9 group (FZD9, FZD10, FZD2, FZD3, FZD7, FZD4, FZD6).
The complex of LRP6 + FZD9 group activates DVL1/DVL3.
DVL1/DVL3 inhibits the complex of AXIN1 + APC.
CDH2 group (CDH2, CDH4, CDH5, CDH6, CDH8, CDH9, CDH11, CDH12, CDH17, CDH20, CDH19, CDH26, CDH22) dissociates from CTNND1 and CTNNB1.
CTNND1 activates VAV2.
CTNND1 inhibits RHOA.
VAV2 activates CDC42 and RAC1/RAC2/RAC3.
RHOA activates ROCK1/ROCK2.
ROCK1/ROCK2 indirectly activates CHUK/IKBKB.
CHUK/IKBKB phosphorylates NFKBIA.
NFKBIA dissociates from NFKB1.
CTNNB1 indirectly activates CTNNB1.
CTNNB1 activates the complex of LEF1/TCF7/TCF7L2 + CREBBP/EP300.
104045276 [PCDHGC]/104048657 [PCDHGC] indirectly activates AXIN1.
AXIN1 activates the complex of APC + CSNK1A1.
104045276 [PCDHGC]/104048657 [PCDHGC] inhibits CTNNB1.
RAC1/RAC2/RAC3 activates WASF1.
CDH2 group binds CTNNB1 and CTNND1.
CDH2 group activates EGFR, MET, FLT4/KDR, IGF1R and PDGFRA/PDGFRB.
CTNND1 activates ARHGAP35.
ARHGAP35 inhibits RHOA.
FMN1 group (FMN1, LIMA1, TJP1, VCL, ACTN1) binds ACTB/104052981 [ACTB_G1].
WWC1 activates the complex of LATS1/LATS2 + MOB1A/MOB1B.
The complex of LATS1/LATS2 + MOB1A/MOB1B inhibits the complex of TEAD4 + YAP1/WWTR1 by phosphorylation.
NF2/104045487 [NF2] activates SAV1.
SAV1 activates LATS1/LATS2 by phosphorylation.
PCDH1 group (PCDH1, PCDH9, PCDH11X, PCDH20) inhibits PPP1CC/PPP1CB and CTNNB1.
PCDH18 group (PCDH18, PCDH12, PCDH17, PCDH19, 104043939 [PCDH12_17_18]) indirectly activates the complex of APC + CSNK1A1.
PCDH18 group activates TAOK1/104044036 [TAO].
PCDH18 group binds CDH2/CDH11.
TAOK1/104044036 [TAO] activates MAP2K3 by phosphorylation.
MAP2K3 activates MAPK12 group (MAPK12, MAPK14, MAPK13, MAPK11) by phosphorylation.
MAPK12 group activates the complex of CDH2 + PCDH18 group + TAOK1/104044036 [TAO].
EGFR indirectly activates RRAS2 group (RRAS2, MRAS, HRAS, KRAS, NRAS).
RRAS2 group activates RAF1.
RAF1 activates MAP2K1/MAP2K2 by phosphorylation.
MAP2K1/MAP2K2 activates MAPK1 by phosphorylation.
PCDH18 group binds CDH2 and the complex of WASF1 + ABI2 + NCKAP1 + CYFIP1/CYFIP2.
The complex of WASF1 + ABI2 + NCKAP1 + CYFIP1/CYFIP2 activates ARPC5 group.
ACTB/104052981 [ACTB_G1] indirectly activates CDH2 and GABRR3 group (GABRR3, GABRR2, GABRA1, GABRA6, GABRA3, GABRA5, GABRA4, GABRA2, GABRB3, GABRB1, GABRD, GABRG2, GABRG1, GABRP, 104044324 [GABRR], 104049048 [GABRE], 104051281 [GABRG], 104046829 [GABRP], 104042409 [GABRQ]).
PCDH18 group binds GABRR3 group.
PKP1 inhibits the complex of YWHAB group (YWHAB, YWHAZ, YWHAQ, YWHAE, YWHAH, YWHAG) + YAP1/WWTR1.
PKP2 indirectly activates YAP1/WWTR1.
USH1C/USH1G binds MYO1H group (MYO1H, MYO1E, MYO1C, MYO1B, MYO7A).
WNT16 group activates the complex of LRP6 + FZD9 group.
The complex of LRP6 + FZD9 group indirectly activates CTNNB1.
CTNNB1 activates the complex of LEF1/TCF7/TCF7L2 + CREBBP/EP300.
The complex of DSG4/DSG2 + DSC1 binds the complex of PKP1/PKP2 + DSP.
The complex of DSG4/DSG2 + DSC1 indirectly activates GJA1 and SCN3B/SCN4B/104051585 [SCN5A].
The complex of PKP1/PKP2 + DSP binds KRT23 group (KRT23, KRT20, KRT80, VIM, 104043500 [KRT1], 104043501 [KRT1], 104043614 [KRT1], 104043615 [KRT1], 104043617 [KRT1], 104044690 [KRT1], 104048915 [KRT1], 104048916 [KRT1], 104042171 [KRT2], 104044948 [KRT2], 104044950 [KRT2], 104045240 [KRT2], 104046231 [KRT2], 104046741 [KRT2], 104047400 [KRT2], 104047972 [KRT2], 104047973 [KRT2], 104051335 [KRT2]).
DCHS2/DCHS1 binds FAT4.
FAT4 binds the complex of MPDZ + PALS1 and RERE.
FAT3/FAT1/FAT2 binds RERE, ABI2 group (ABI2, NCKAP1, CYFIP1, CYFIP2, WASF1) and ENAH.
VANGL1 activates PRICKLE2/PRICKLE1.
WNT5A group (WNT5A, WNT5B, WNT11, 104044460 [WNT11]) activates FZD9 group.
FZD9 group activates the complex of DVL1/DVL3 + ANKRD6.
The complex of DVL1/DVL3 + ANKRD6 activates DAAM2.
The complex of DVL1/DVL3 + ANKRD6 indirectly activates RAC1/RAC2/RAC3.
DAAM2 dissociates from RHOA.
RHOA indirectly activates MAPK10/MAPK9/MAPK8.
RAC1/RAC2/RAC3 indirectly activates MAPK10/MAPK9/MAPK8.

Genes:
CDH2 (104053126): cadherin-2 [K06736]
CDH4 (104051114): LOW QUALITY PROTEIN: cadherin-4 [K06797]
CDH5 (104045019): cadherin-5 [K06533]
CDH6 (104050602): cadherin-6 [K06798]
CDH8 (104043229): cadherin-8 [K06800]
CDH9 (104050828): cadherin-9 [K06801]
CDH11 (104049740): cadherin-11 [K06803]
CDH12 (104052369): cadherin-12 [K06804]
CDH17 (104044816): cadherin-16 [K06811]
CDH19 (104046483): cadherin-19 [K06806]
CDH20 (104045592): cadherin-20 [K06807]
CDH22 (104041817): cadherin-22 [K06812]
CDH26 (104051599): cadherin-like protein 26 [K22658]
CTNND1 (104044585): LOW QUALITY PROTEIN: catenin delta-1 [K05690]
VAV2 (104041503): LOW QUALITY PROTEIN: guanine nucleotide exchange factor VAV2-like [K05730]
CDC42 (104050954): cell division control protein 42 homolog [K04393]
RAC1 (104040648): ras-related C3 botulinum toxin substrate 1 [K04392]
RAC2 (104049892): ras-related C3 botulinum toxin substrate 2 [K07860]
RAC3 (104044281): ras-related C3 botulinum toxin substrate 3 [K07861]
RHOA (104044182): transforming protein RhoA [K04513]
ROCK1 (104045386): rho-associated protein kinase 1 [K04514; EC 2.7.11.39]
ROCK2 (104044870): rho-associated protein kinase 2-like [K17388; EC 2.7.11.39]
CTNNB1 (104040002): catenin beta-1 [K02105]
WNT2 (104048312): protein Wnt-2 [K00182]
WNT2B (104052059): protein Wnt-2b [K00182]
WNT3A (104042255): LOW QUALITY PROTEIN: protein Wnt-3a-like [K00312]
WNT3 (104048581): proto-oncogene Wnt-3 [K00312]
104048843: protein Wnt-4-like [K00408]
WNT4 (104051890): protein Wnt-4 [K00408]
WNT5A (104051452): LOW QUALITY PROTEIN: protein Wnt-5a-like [K00444]
WNT5B (104053652): protein Wnt-5b-like [K00444]
WNT7B (104047309): protein Wnt-7b [K00572]
WNT7A (104049170): protein Wnt-7a [K00572]
WNT8B (104048867): LOW QUALITY PROTEIN: protein Wnt-8b-like [K00714]
WNT8A (104050990): LOW QUALITY PROTEIN: protein Wnt-8a [K00714]
WNT9A (104045782): protein Wnt-9a [K01064]
WNT9B (104046236): protein Wnt-9b [K01064]
104044460: protein Wnt-11b-like [K01384]
WNT11 (104052812): protein Wnt-11 [K01384]
WNT16 (104052865): protein Wnt-16 [K01558]
FZD2 (104047116): LOW QUALITY PROTEIN: frizzled-2-like [K02235]
FZD3 (104051191): frizzled-3 [K02329]
FZD4 (104040748): LOW QUALITY PROTEIN: frizzled-4-like [K02354]
FZD6 (104039524): frizzled-6 [K02376]
FZD7 (104045341): LOW QUALITY PROTEIN: frizzled-7-like [K02432]
FZD9 (104041986): LOW QUALITY PROTEIN: frizzled-9 [K02842]
FZD10 (104043963): frizzled-10 [K02842]
LRP6 (104044792): LOW QUALITY PROTEIN: low-density lipoprotein receptor-related protein 6-like [K03068]
DVL1 (104049376): segment polarity protein dishevelled homolog DVL-1 [K02353]
DVL3 (104050290): segment polarity protein dishevelled homolog DVL-3 [K02353]
AXIN1 (104050220): axin-1 isoform X1 [K02157]
APC (104049060): LOW QUALITY PROTEIN: adenomatous polyposis coli protein-like [K02085]
TCF7 (104051181): transcription factor 7 [K02620]
TCF7L2 (104051703): transcription factor 7-like 2 [K04491]
LEF1 (104042542): lymphoid enhancer-binding factor 1 [K04492]
CREBBP (104052800): CREB-binding protein [K04498; EC 2.3.1.48]
EP300 (104053009): histone acetyltransferase p300 [K04498; EC 2.3.1.48]
CHUK (104041028): inhibitor of nuclear factor kappa-B kinase subunit alpha [K04467; EC 2.7.11.10]
IKBKB (104039708): inhibitor of nuclear factor kappa-B kinase subunit beta [K07209; EC 2.7.11.10]
NFKBIA (104040479): NF-kappa-B inhibitor alpha [K04734]
NFKB1 (104053716): nuclear factor NF-kappa-B p105 subunit [K02580]
WWC1 (104050944): protein KIBRA [K16685]
NF2 (104043067): merlin [K16684]
104045487: merlin-like [K16684]
MOB1A (104046582): MOB kinase activator 1A [K06685]
MOB1B (104048434): MOB kinase activator 1B [K06685]
LATS1 (104039491): serine/threonine-protein kinase LATS1 [K08791; EC 2.7.11.1]
LATS2 (104042851): serine/threonine-protein kinase LATS2 [K08791; EC 2.7.11.1]
SAV1 (104047002): protein salvador homolog 1 [K16686]
YAP1 (104051604): yorkie homolog isoform X1 [K16687]
WWTR1 (104044383): WW domain-containing transcription regulator protein 1 [K16820]
TEAD4 (104050362): transcriptional enhancer factor TEF-3 isoform X1 [K09448]
ACTB (104052102): actin, cytoplasmic 2 isoform X1 [K05692]
104052981: actin, cytoplasmic type 5 isoform X1 [K05692]
FMN1 (104048896): LOW QUALITY PROTEIN: formin-like [K10367]
LIMA1 (104041815): LIM domain and actin-binding protein 1 [K23026]
TJP1 (104048465): tight junction protein ZO-1 isoform X1 [K05701]
VCL (104051653): vinculin [K05700]
ACTN1 (104041156): alpha-actinin-1 isoform X1 [K05699]
ARHGAP35 (104042594): LOW QUALITY PROTEIN: rho GTPase-activating protein 35 [K05732]
EGFR (104047900): epidermal growth factor receptor [K04361; EC 2.7.10.1]
MET (104045449): hepatocyte growth factor receptor [K05099; EC 2.7.10.1]
KDR (104052088): vascular endothelial growth factor receptor 2 [K05098; EC 2.7.10.1]
FLT4 (104044117): vascular endothelial growth factor receptor 3 [K05097; EC 2.7.10.1]
IGF1R (104039385): insulin-like growth factor 1 receptor [K05087; EC 2.7.10.1]
PDGFRA (104042646): platelet-derived growth factor receptor alpha [K04363; EC 2.7.10.1]
PDGFRB (104049359): platelet-derived growth factor receptor beta [K05089; EC 2.7.10.1]
HRAS (104044440): GTPase HRas [K02833]
KRAS (104040291): GTPase KRas [K07827]
NRAS (104050760): GTPase NRas [K07828]
MRAS (104042480): ras-related protein M-Ras [K07831]
RRAS2 (104043319): ras-related protein R-Ras2 [K07830]
RAF1 (104051126): RAF proto-oncogene serine/threonine-protein kinase isoform X1 [K04366; EC 2.7.11.1]
MAP2K1 (104052467): dual specificity mitogen-activated protein kinase kinase 1 [K04368; EC 2.7.12.2]
MAP2K2 (104050091): dual specificity mitogen-activated protein kinase kinase 2 [K04369; EC 2.7.12.2]
MAPK1 (104043039): mitogen-activated protein kinase 1 [K04371; EC 2.7.11.24]
ERBIN (104044497): LOW QUALITY PROTEIN: protein LAP2 [K12796]
YWHAB (104040356): 14-3-3 protein beta/alpha [K16197]
YWHAZ (104047383): 14-3-3 protein zeta/delta [K16197]
YWHAQ (104049521): 14-3-3 protein theta [K16197]
YWHAE (104040476): 14-3-3 protein epsilon isoform X1 [K06630]
YWHAH (104047279): 14-3-3 protein eta [K16198]
YWHAG (104050246): 14-3-3 protein gamma [K16198]
DSC1 (104042239): desmocollin-1-like [K07601]
DSG2 (104053132): desmoglein-2 [K07597]
DSG4 (104052638): desmoglein-4 [K07599]
PKP1 (104046449): plakophilin-1 [K10387]
PKP2 (104042983): plakophilin-2 [K12642]
DSP (104049457): desmoplakin [K10381]
104043500: LOW QUALITY PROTEIN: keratin, type I cytoskeletal 9-like [K07604]
104043501: keratin, type I cytoskeletal 10-like [K07604]
104043614: keratin, type I cytoskeletal 19 isoform X1 [K07604]
104043615: keratin, type I cytoskeletal 15-like [K07604]
KRT23 (104043616): keratin, type I cytoskeletal 23 [K07604]
104043617: keratin, type I cytoskeletal 12-like [K07604]
KRT20 (104043618): LOW QUALITY PROTEIN: keratin, type I cytoskeletal 20 [K07604]
104044690: keratin, type I cytoskeletal 19-like [K07604]
104048915: keratin, type I cytoskeletal 42-like [K07604]
104048916: keratin, type I cytoskeletal 14-like [K07604]
104042171: LOW QUALITY PROTEIN: keratin, type II cytoskeletal 5-like [K07605]
104044948: keratin, type II cytoskeletal cochleal [K07605]
104044950: keratin, type II cytoskeletal cochleal-like [K07605]
104045240: LOW QUALITY PROTEIN: keratin, type II cytoskeletal 5-like [K07605]
104046231: keratin, type II cytoskeletal 4-like [K07605]
104046741: keratin, type II cytoskeletal 73-like [K07605]
104047400: LOW QUALITY PROTEIN: keratin, type II cytoskeletal 5-like [K07605]
104047972: keratin, type II cytoskeletal 5-like [K07605]
104047973: keratin, type II cytoskeletal 5-like [K07605]
104051335: LOW QUALITY PROTEIN: keratin, type II cytoskeletal 75-like [K07605]
KRT80 (104052978): LOW QUALITY PROTEIN: keratin, type II cytoskeletal 80 [K07605]
VIM (104048531): vimentin [K07606]
GJA1 (104040842): gap junction alpha-1 protein [K07372]
104051585: sodium channel protein type 5 subunit alpha-like [K04838]
SCN3B (104052994): sodium channel subunit beta-3 [K04847]
SCN4B (104051041): sodium channel subunit beta-4 [K04848]
104045223: protocadherin alpha-C1-like [K16493]
PCDHAC2 (104049877): LOW QUALITY PROTEIN: protocadherin alpha-C2 [K16493]
104045276: protocadherin gamma-C5-like [K16497]
104048657: protocadherin gamma-C3-like [K16497]
104041887: LOW QUALITY PROTEIN: protocadherin beta-16-like [K16494]
104045481: LOW QUALITY PROTEIN: protocadherin beta-16-like [K16494]
NCKAP1 (104053157): nck-associated protein 1 [K05750]
ABI2 (104050113): abl interactor 2 [K05751]
CYFIP1 (104042827): LOW QUALITY PROTEIN: cytoplasmic FMR1-interacting protein 1-like [K05749]
CYFIP2 (104051406): cytoplasmic FMR1-interacting protein 2 [K05749]
WASF1 (104043573): wiskott-Aldrich syndrome protein family member 1 [K05753]
ACTR2 (104046761): actin-related protein 2 [K17260]
ACTR3 (104041042): actin-related protein 3 [K18584]
ACTR3B (104044034): actin-related protein 3B [K18584]
ARPC1A (104040042): actin-related protein 2/3 complex subunit 1A [K05757]
ARPC2 (104043297): actin-related protein 2/3 complex subunit 2 [K05758]
ARPC3 (104040286): actin-related protein 2/3 complex subunit 3 [K05756]
ARPC5 (104045248): actin-related protein 2/3 complex subunit 5 [K05754]
CSNK1A1 (104042309): casein kinase I isoform alpha isoform X1 [K08957; EC 2.7.11.1]
ADAM10 (104039831): disintegrin and metalloproteinase domain-containing protein 10 [K06704; EC 3.4.24.81]
PSEN1 (104048572): presenilin-1 isoform X1 [K04505; EC 3.4.23.-]
PSEN2 (104053903): presenilin-2 [K04522; EC 3.4.23.-]
NCSTN (104047704): nicastrin [K06171]
APH1A (104044433): gamma-secretase subunit APH-1A [K06172]
PCDH1 (104042975): LOW QUALITY PROTEIN: protocadherin-1-like [K16498]
PCDH9 (104044303): LOW QUALITY PROTEIN: protocadherin-9 [K16498]
PCDH11X (104046092): protocadherin-11 X-linked-like [K16498]
PCDH20 (104051492): LOW QUALITY PROTEIN: protocadherin-20 [K16498]
104043939: protocadherin-10-like [K16499, K28836]
PCDH18 (104039980): protocadherin-18 isoform X1 [K16499]
PCDH12 (104046226): protocadherin-12 [K16499]
PCDH17 (104051051): LOW QUALITY PROTEIN: protocadherin-17 [K16499]
PCDH19 (104050854): protocadherin-19 [K16499, K28837]
PPP1CC (104044252): LOW QUALITY PROTEIN: serine/threonine-protein phosphatase PP1-gamma catalytic subunit-like [K06269; EC 3.1.3.16]
PPP1CB (104048680): serine/threonine-protein phosphatase PP1-beta catalytic subunit [K06269; EC 3.1.3.16]
RYK (104048782): tyrosine-protein kinase RYK [K05128; EC 2.7.10.1]
TAOK1 (104043823): serine/threonine-protein kinase TAO1 isoform X1 [K04429; EC 2.7.11.1]
104044036: serine/threonine-protein kinase TAO3-like [K04429; EC 2.7.11.1]
MAP2K3 (104043088): dual specificity mitogen-activated protein kinase kinase 3 [K04432; EC 2.7.12.2]
MAPK12 (104045500): LOW QUALITY PROTEIN: mitogen-activated protein kinase 12-like [K04441; EC 2.7.11.24]
MAPK14 (104048216): mitogen-activated protein kinase 14 [K04441; EC 2.7.11.24]
MAPK13 (104051094): mitogen-activated protein kinase 13 [K04441; EC 2.7.11.24]
MAPK11 (104053513): mitogen-activated protein kinase 11-like [K04441; EC 2.7.11.24]
GABRA1 (104046111): gamma-aminobutyric acid receptor subunit alpha-1 [K05175]
GABRA6 (104046504): gamma-aminobutyric acid receptor subunit alpha-6 [K05175]
GABRA3 (104047369): gamma-aminobutyric acid receptor subunit alpha-3 [K05175]
GABRA5 (104047622): gamma-aminobutyric acid receptor subunit alpha-5 [K05175]
GABRA4 (104051012): gamma-aminobutyric acid receptor subunit alpha-4 [K05175]
GABRA2 (104052450): gamma-aminobutyric acid receptor subunit alpha-2 [K05175]
GABRB3 (104047428): gamma-aminobutyric acid receptor subunit beta-3 [K05181]
GABRB1 (104051125): gamma-aminobutyric acid receptor subunit beta-1 [K05181]
GABRD (104041109): gamma-aminobutyric acid receptor subunit delta isoform X1 [K05184]
104049048: gamma-aminobutyric acid receptor subunit gamma-4 [K05185]
GABRG2 (104046515): gamma-aminobutyric acid receptor subunit gamma-2 [K05186]
104051281: gamma-aminobutyric acid receptor subunit gamma-3 [K05186]
GABRG1 (104052257): gamma-aminobutyric acid receptor subunit gamma-1 [K05186]
GABRP (104040152): gamma-aminobutyric acid receptor subunit pi isoform X1 [K05189]
104046829: gamma-aminobutyric acid receptor subunit pi-like [K05189]
104042409: gamma-aminobutyric acid receptor subunit beta-4 [K05192]
104044324: gamma-aminobutyric acid receptor subunit rho-1 [K05190]
GABRR3 (104047129): gamma-aminobutyric acid receptor subunit rho-3 [K05190]
GABRR2 (104051860): gamma-aminobutyric acid receptor subunit rho-2 [K05190]
USH1C (104051172): harmonin [K21877]
USH1G (104048910): Usher syndrome type-1G protein [K21878]
MYO7A (104044595): LOW QUALITY PROTEIN: unconventional myosin-VIIa-like [K10359]
MYO1H (104042188): unconventional myosin-Ih [K10356]
MYO1E (104046754): unconventional myosin-Ie [K10356]
MYO1C (104051098): unconventional myosin-Ic [K10356]
MYO1B (104051278): unconventional myosin-Ib [K10356]
LHFPL6 (104042563): lipoma HMGIC fusion partner [K23893]
LHFPL2 (104046043): lipoma HMGIC fusion partner-like 2 protein [K23893]
TMC3 (104044500): transmembrane channel-like protein 3 [K21988]
TMC6 (104047616): LOW QUALITY PROTEIN: transmembrane channel-like protein 6 [K21988]
TMC1 (104050548): transmembrane channel-like protein 1 [K21988]
TMC2 (104051730): transmembrane channel-like protein 2 [K21988]
TMC5 (104052954): transmembrane channel-like protein 5 [K21988]
CIB2 (104040401): calcium and integrin-binding family member 2 [K23837]
DCHS2 (104049478): LOW QUALITY PROTEIN: protocadherin-23 [K16507]
DCHS1 (104050682): LOW QUALITY PROTEIN: protocadherin-16 [K16507]
FAT4 (104052986): LOW QUALITY PROTEIN: protocadherin Fat 4-like [K16669]
MPDZ (104042856): LOW QUALITY PROTEIN: multiple PDZ domain protein [K06095]
PALS1 (104043527): MAGUK p55 subfamily member 5 [K06091]
RERE (104041889): LOW QUALITY PROTEIN: arginine-glutamic acid dipeptide repeats protein-like [K05628]
FAT3 (104045846): protocadherin Fat 3 [K16506]
FAT1 (104048707): protocadherin Fat 1 isoform X1 [K16506]
ENAH (104044567): protein enabled homolog [K05746]
FAT2 (104052438): protocadherin Fat 2 [K16506, K28839]
VANGL1 (104048103): LOW QUALITY PROTEIN: vang-like protein 1 [K04510]
PRICKLE2 (104042155): LOW QUALITY PROTEIN: prickle-like protein 2 [K04511]
PRICKLE1 (104042729): LOW QUALITY PROTEIN: prickle-like protein 1 [K04511]
ANKRD6 (104046997): ankyrin repeat domain-containing protein 6 [K21435]
DAAM2 (104046540): disheveled-associated activator of morphogenesis 2-like [K04512]
MAPK10 (104043989): mitogen-activated protein kinase 10 [K04440; EC 2.7.11.24]
MAPK9 (104049434): mitogen-activated protein kinase 9 isoform X1 [K04440; EC 2.7.11.24]
MAPK8 (104053402): mitogen-activated protein kinase 8 isoform X1 [K04440; EC 2.7.11.24]
